LPS core biosynthesis in Neisseria lactamica

Class: Bacterial outer membrane biogenesis. Proteins placed by automatic annotation (unreviewed entries).

Member: lipid IVA 3-deoxy-D-manno-octulosonic acid transferase (EC 2.4.99.12). Genes: kdtA (NCTC10616_01807, A0A378VM65)
  lipid IVA (E. coli) + CMP-3-deoxy-beta-D-manno-octulosonate = alpha-Kdo-(2->6)-lipid IVA (E. coli) + CMP + H(+) [RHEA:28066]
